Protoporphyrin-IX biosynthesis in Oryza glaberrima

Class: Porphyrin-containing compound metabolism. Proteins placed by automatic annotation (unreviewed entries).

Sub-pathway: 5-aminolevulinate from L-glutamyl-tRNA(Glu)
Step 2 of 2: glutamate-1-semialdehyde 2,1-aminomutase (EC 5.4.3.8). Genes: LOC127781348 (I1QLJ6)
  (S)-4-amino-5-oxopentanoate = 5-aminolevulinate [RHEA:14265]

Sub-pathway: coproporphyrinogen-III from 5-aminolevulinate
Step 1 of 4: porphobilinogen synthase (EC 4.2.1.24). Genes: LOC127777730 (I1Q520)
  2 5-aminolevulinate = porphobilinogen + 2 H2O + H(+) [RHEA:24064]
Step 3 of 4: uroporphyrinogen-III synthase (EC 4.2.1.75). Genes: LOC127765381 (I1P8B3)
  hydroxymethylbilane = uroporphyrinogen III + H2O [RHEA:18965]
Step 4 of 4: uroporphyrinogen decarboxylase (EC 4.1.1.37). Genes: ORGLA01G0186500 (I1NPS5), LOC127766564 (I1PB43)
  uroporphyrinogen III + 4 H(+) = coproporphyrinogen III + 4 CO2 [RHEA:19865]

Sub-pathway: protoporphyrinogen-IX from coproporphyrinogen-III (O2 route)
Step 1 of 1: coproporphyrinogen oxidase (EC 1.3.3.3). Genes: LOC127772333 (I1PPS9)
  coproporphyrinogen III + O2 + 2 H(+) = protoporphyrinogen IX + 2 CO2 + 2 H2O [RHEA:18257]

Sub-pathway: protoporphyrin-IX from protoporphyrinogen-IX
Step 1 of 1: protoporphyrinogen oxidase (EC 1.3.3.4). Genes: LOC127760395 (I1NMB9), ORGLA04G0140200 (I1PMI3), ORGLA08G0194200 (I1QKJ1)
  protoporphyrinogen IX + 3 O2 = protoporphyrin IX + 3 H2O2 [RHEA:25576]

Not placed at a step:
Other members. Genes: LOC127764186 (I1NXM7)
